Organism: Phaeocystidibacter marisrubri. Proteins placed by automatic annotation (unreviewed entries).

Sub-pathway: L-homoserine from L-aspartate
Step 1 of 3: aspartate kinase (EC 2.7.2.4). Genes: F8C82_01440 (A0A6L3ZHL6)
  L-aspartate + ATP = 4-phospho-L-aspartate + ADP [RHEA:23776]
Step 2 of 3: aspartate-semialdehyde dehydrogenase (EC 1.2.1.11). Genes: asd (F8C82_13590, A0A6L3ZCT1)
  L-aspartate 4-semialdehyde + phosphate + NADP(+) = 4-phospho-L-aspartate + NADPH + H(+) [RHEA:24284]
Step 3 of 3: homoserine dehydrogenase (EC 1.1.1.3). Genes: F8C82_03820 (A0A6L3ZHP1)
  L-homoserine + NADP(+) = L-aspartate 4-semialdehyde + NADPH + H(+) [RHEA:15761]

Sub-pathway: L-methionine from L-homocysteine (MetH route)
Step 1 of 1: methionine synthase (EC 2.1.1.13). Genes: metH (F8C82_03830, A0A6L3ZJ10)
  (6S)-5-methyl-5,6,7,8-tetrahydrofolate + L-homocysteine = (6S)-5,6,7,8-tetrahydrofolate + L-methionine [RHEA:11172]

Sub-pathway: O-acetyl-L-homoserine from L-homoserine
Step 1 of 1: homoserine O-acetyltransferase (EC 2.3.1.31). Genes: metX (F8C82_08025, A0A6L3ZCP4)
  L-homoserine + acetyl-CoA = O-acetyl-L-homoserine + CoA [RHEA:13701]

Pathway: L-methionine biosynthesis via de novo pathway (amino-acid biosynthesis) in Phaeocystidibacter marisrubri.
